Viral life cycle - HIV-1 - Escherichia sp. E4742
KEGG pathway esz03250
Organism: Escherichia sp. E4742 (Prokaryotes > Bacteria > Enterobacteria > Escherichia)
Genes are placed on KEGG's reference pathway by orthology. The organism may not use every step.
Class: Genetic Information Processing > Information processing in viruses

Genes
  ppiA (FEM44_07790): peptidylprolyl isomerase [K03767; EC 5.2.1.8]
